One subsystem of AGORA2 Ruminococcus lactaris ATCC 29176, a genome-scale metabolic model of Ruminococcus lactaris ATCC 29176, version 2.01: 19 reactions and 20 genes.

1. Methyltransferase, EC 2.1.1.-
   5 Methyltetrahydropteroyltri L glutamate + S-Adenosyl-L-homocysteine + H+ ⇌ S-Adenosyl-L-methionine + Tetrahydropteroyltri L glutamate  (cytosol)
   Genes: 471875.6.peg.2501

2. S-adenosylhomocysteine nucleosidase reversible, EC 3.2.2.9
   S-Adenosyl-L-homocysteine + H2O ⇌ Adenine + S-Ribosyl-L-homocysteine  (cytosol)
   Genes: 471875.6.peg.472

3. S-ribosylhomocysteine cleavage enzyme, EC 4.4.1.21
   S-Ribosyl-L-homocysteine → 4,5-dihydroxy-2,3-pentanedione + L-homocysteine  (cytosol)
   Genes: 471875.6.peg.841

4. O-Acetyl-L-homoserine acetate-lyase, EC 2.5.1.49
   O-Acetyl-L-homoserine + Reduced thioredoxin + thiosulfate(2-) ⇌ Acetate + H+ + L-homocysteine + Sulfite + Oxidized thioredoxin  (cytosol)
   Genes: 471875.6.peg.2082 or 471875.6.peg.627

5. cysteine synthase (Thiosulfate), EC 2.5.1.47
   O-Acetyl-L-serine + Reduced thioredoxin + thiosulfate(2-) ⇌ Acetate + L-cysteine + H+ + Sulfite + Oxidized thioredoxin  (cytosol)
   Genes: 471875.6.peg.628

6. O-Acetyl-L-homoserine succinate-lyase (adding cysteine), EC 2.5.1.48
   O-Acetyl-L-homoserine + L-cysteine → Acetate + L-cystathionine + H+  (cytosol)
   Genes: 471875.6.625.peg

7. cystathionine b-lyase, EC 4.4.1.8
   L-cystathionine + H2O → L-homocysteine + Ammonium + Pyruvate  (cytosol)
   Genes: 471875.6.624_12.peg

8. Cystathionine Beta-Synthase, EC 4.2.1.22
   L-homocysteine + L-serine → L-cystathionine + H2O  (cytosol)
   Genes: 471875.6.628_5.peg

9. O-succinylhomoserine lyase reversible, EC 4.2.99.9
   L-cysteine + O-Succinyl-L-homoserine ⇌ L-cystathionine + H+ + Succinate  (cytosol)
   Genes: 471875.6.peg.625

10. 5-MethyltetrahydrofolateL-homocysteine S-methyltransferase, EC 2.1.1.13
   5-Methyltetrahydrofolate + L-homocysteine ⇌ H+ + L-methionine + 5,6,7,8-Tetrahydrofolate  (cytosol)
   Genes: 471875.6.peg.995

11. Methionine Adenosyltransferase, EC 2.5.1.6
   ATP + H2O + L-methionine → S-Adenosyl-L-methionine + phosphate + Diphosphate  (cytosol)
   Genes: 471875.6.peg.412

12. 5 methyltetrahydropteroyltriglutamate homocysteine S methyltransferase, EC 2.1.1.14
   5 Methyltetrahydropteroyltri L glutamate + L-homocysteine → L-methionine + Tetrahydropteroyltri L glutamate  (cytosol)
   Genes: 471875.6.2501_18.peg

13. O-acetylhomoserine (thiol)-lyase, EC 2.5.1.49
   O-Acetyl-L-homoserine + Hydrogen sulfide → Acetate + H+ + L-homocysteine  (cytosol)
   Genes: 471875.6.2082.peg or 471875.6.627.peg

14. homoserine O-succinyltransferase, EC 2.3.1.46
   L-homoserine + Succinyl-CoA → CoA + O-Succinyl-L-homoserine  (cytosol)
   Genes: 471875.6.694.peg

15. O-succinylhomoserine lyase (H2S), irreversible, EC 4.2.99.9
   Hydrogen sulfide + O-Succinyl-L-homoserine → H+ + L-homocysteine + Succinate  (cytosol)
   Genes: 471875.6.peg.625

16. O-succinylhomoserine lyase (elimination)
   H2O + O-Succinyl-L-homoserine → 2-Oxobutanoate + H+ + Ammonium + Succinate  (cytosol)
   Genes: 471875.6.peg.625

17. Serine acetyltransferase (EC 2.3.1.30)
   Acetyl-CoA + L-serine → O-Acetyl-L-serine + CoA  (cytosol)
   Genes: 471875.6.1663_4.peg or 471875.6.670_1.peg

18. cysteine synthase, EC 2.5.1.47
   O-Acetyl-L-serine + Hydrogen sulfide → Acetate + L-cysteine + H+  (cytosol)
   Genes: 471875.6.628_5.peg

19. L-Serine Ammonia-Lyase Ec:4.3.1.17
   L-serine → Ammonium + Pyruvate  (cytosol)
   Genes: 471875.6.peg.1196 and 471875.6.peg.1197

Genes: 471875.6.peg.2501, 471875.6.peg.472, 471875.6.2082.peg, 471875.6.627.peg, 471875.6.peg.2082, 471875.6.peg.627, 471875.6.628_5.peg, 471875.6.peg.628, 471875.6.624_12.peg, 471875.6.694.peg, 471875.6.peg.412, 471875.6.625.peg, 471875.6.peg.995, 471875.6.2501_18.peg, 471875.6.peg.841, 471875.6.1663_4.peg, 471875.6.670_1.peg, 471875.6.peg.625, 471875.6.peg.1196, 471875.6.peg.1197

Subsystem: Methionine and cysteine metabolism